Clusters of the STRING functional association network
Organism: Pseudonocardia autotrophica

Mostly uncharacterized, incl. Phosphotriesterase, and Receptor: dehH1 (Haloacetate dehalogenase H-1); OSY43951.1 (Hypothetical protein); ygbN_1 (Inner membrane permease YgbN); OSY43634.1 (Hypothetical protein); OSY43066.1 (Hypothetical protein); OSY43255.1 (Hypothetical protein); OSY41725.1 (Radical SAM superfamily protein); OSY41726.1 (Hypothetical protein); OSY41727.1 (YibE/F-like protein); OSY41738.1 (Hypothetical protein); proP_4 (Proline/betaine transporter); OSY41084.1 (Hypothetical protein); smc_5 (Chromosome partition protein Smc); bag_1 (IgA FC receptor precursor); OSY38751.1 (Hypothetical protein); OSY38752.1 (Hypothetical protein); OSY38753.1 (Hypothetical protein); bioI_3 (Biotin biosynthesis cytochrome P450); OSY38262.1 (Hypothetical protein); OSY38263.1 (RNA polymerase sigma factor); OSY38265.1 (Hypothetical protein); bag_2 (IgA FC receptor precursor); OSY37942.1 (Hypothetical protein); OSY37719.1 (Ammonium Transporter Family protein); OSY37768.1 (Hypothetical protein); OSY37222.1 (Hypothetical protein); OSY36459.1 (Hypothetical protein); OSY36460.1 (N-acetylmuramoyl-L-alanine amidase); OSY35978.1 (ADP-ribosylglycohydrolase); OSY35504.1 (Hypothetical protein); OSY34938.1 (Hypothetical protein)
Mostly uncharacterized, incl. Receptor, and Taxis: dehH1 (Haloacetate dehalogenase H-1); OSY43951.1 (Hypothetical protein); OSY43066.1 (Hypothetical protein); OSY43255.1 (Hypothetical protein); OSY41725.1 (Radical SAM superfamily protein); OSY41726.1 (Hypothetical protein); OSY41727.1 (YibE/F-like protein); OSY41084.1 (Hypothetical protein); smc_5 (Chromosome partition protein Smc); bag_1 (IgA FC receptor precursor); OSY38751.1 (Hypothetical protein); OSY38752.1 (Hypothetical protein); OSY38753.1 (Hypothetical protein); bioI_3 (Biotin biosynthesis cytochrome P450); OSY38262.1 (Hypothetical protein); OSY38263.1 (RNA polymerase sigma factor); OSY38265.1 (Hypothetical protein); bag_2 (IgA FC receptor precursor); OSY37942.1 (Hypothetical protein); OSY37719.1 (Ammonium Transporter Family protein); OSY37768.1 (Hypothetical protein); OSY37222.1 (Hypothetical protein); OSY35978.1 (ADP-ribosylglycohydrolase); OSY35504.1 (Hypothetical protein); OSY34938.1 (Hypothetical protein)
Mostly uncharacterized, incl. Receptor, and Taxis: dehH1 (Haloacetate dehalogenase H-1); OSY43951.1 (Hypothetical protein); OSY43066.1 (Hypothetical protein); OSY43255.1 (Hypothetical protein); OSY41084.1 (Hypothetical protein); smc_5 (Chromosome partition protein Smc); bag_1 (IgA FC receptor precursor); OSY38262.1 (Hypothetical protein); OSY38263.1 (RNA polymerase sigma factor); OSY38265.1 (Hypothetical protein); bag_2 (IgA FC receptor precursor); OSY37942.1 (Hypothetical protein); OSY37719.1 (Ammonium Transporter Family protein); OSY37768.1 (Hypothetical protein); OSY37222.1 (Hypothetical protein); OSY35978.1 (ADP-ribosylglycohydrolase); OSY35504.1 (Hypothetical protein); OSY34938.1 (Hypothetical protein)
Mostly uncharacterized, incl. Site of DNA damage, and Blood group Rhesus C/E/D polypeptide: dehH1 (Haloacetate dehalogenase H-1); OSY43951.1 (Hypothetical protein); OSY43066.1 (Hypothetical protein); OSY41084.1 (Hypothetical protein); OSY38262.1 (Hypothetical protein); OSY38263.1 (RNA polymerase sigma factor); OSY38265.1 (Hypothetical protein); bag_2 (IgA FC receptor precursor); OSY37719.1 (Ammonium Transporter Family protein); OSY35978.1 (ADP-ribosylglycohydrolase); OSY35504.1 (Hypothetical protein); OSY34938.1 (Hypothetical protein)
Mixed, incl. Blood group Rhesus C/E/D polypeptide, and Receptor: OSY43066.1 (Hypothetical protein); OSY41084.1 (Hypothetical protein); bag_2 (IgA FC receptor precursor); OSY37719.1 (Ammonium Transporter Family protein); OSY35504.1 (Hypothetical protein)
Mixed, incl. Taxis, and Receptor: smc_5 (Chromosome partition protein Smc); bag_1 (IgA FC receptor precursor); OSY37942.1 (Hypothetical protein); OSY37768.1 (Hypothetical protein); OSY37222.1 (Hypothetical protein)
Mixed, incl. Rv2993c-like, N-terminal, and Metallo-beta-lactamase superfamily: OSY41997.1 (Hypothetical protein); OSY41998.1 (DNA-binding transcriptional repressor AcrR); OSY41999.1 (Ureidoglycolate lyase); OSY42000.1 (Cytochrome P450 107B1); gloB_1 (Hydroxyacylglutathione hydrolase); sauT_2 (Putative sulfoacetate--CoA ligase)
Mixed, incl. Glycosyl hydrolases family 16, and Lysozyme-like domain superfamily: OSY38102.1 (Glycosyl hydrolases family 16); OSY38103.1 (Hypothetical protein); OSY38104.1 (Hypothetical protein); OSY38105.1 (Hypothetical protein); OSY38106.1 (Hypothetical protein)
Mixed, incl. Methyltransferase domain 25, and Cupin domain: tehB (Tellurite methyltransferase); trxB_1 (Thioredoxin reductase); OSY41547.1 (Anaerobic benzoate catabolism transcriptional regulator); rsmI (Ribosomal RNA small subunit methyltransferase I); puuR_2 (HTH-type transcriptional regulator PuuR); cypM (Cypemycin methyltransferase); smvA (Methyl viologen resistance protein SmvA); qacA_3 (Antiseptic resistance protein); OSY37618.1 (Hypothetical protein); OSY37619.1 (Hypothetical protein); OSY37620.1 (Hypothetical protein); OSY36263.1 (Hypothetical protein); trxB_6 (Thioredoxin reductase); OSY36265.1 (Anaerobic benzoate catabolism transcriptional regulator); tam (Trans-aconitate 2-methyltransferase)
Mixed, incl. rRNA (cytosine) methyltransferase activity, and Methyltransferase domain 25: tehB (Tellurite methyltransferase); trxB_1 (Thioredoxin reductase); OSY41547.1 (Anaerobic benzoate catabolism transcriptional regulator); rsmI (Ribosomal RNA small subunit methyltransferase I); OSY36263.1 (Hypothetical protein); trxB_6 (Thioredoxin reductase); OSY36265.1 (Anaerobic benzoate catabolism transcriptional regulator); tam (Trans-aconitate 2-methyltransferase)
Mixed, incl. EspG family, and PPE superfamily: puuR_2 (HTH-type transcriptional regulator PuuR); cypM (Cypemycin methyltransferase); smvA (Methyl viologen resistance protein SmvA); qacA_3 (Antiseptic resistance protein); OSY37618.1 (Hypothetical protein); OSY37619.1 (Hypothetical protein); OSY37620.1 (Hypothetical protein)
Mostly uncharacterized, incl. Macro domain-like, and Gamma carbonic anhydrase-like: dapH_1 (2,3,4,5-tetrahydropyridine-2,6-dicarboxylate N-acetyltransferase); OSY42840.1 (Hypothetical protein); ymdB (O-acetyl-ADP-ribose deacetylase); OSY42843.1 (Hypothetical protein); OSY42844.1 (RNA pyrophosphohydrolase); aacA4 (Aminoglycoside N(6')-acetyltransferase type 1); OSY42846.1 (SNARE associated Golgi protein); rarA (Replication-associated recombination protein A); yvoA_6 (HTH-type transcriptional repressor YvoA); OSY35336.1 (Hypothetical protein); OSY35337.1 (Hypothetical protein); OSY35338.1 (Hypothetical protein); OSY35339.1 (Helix-turn-helix domain protein); OSY35340.1 (Hypothetical protein); OSY35341.1 (Transposase from transposon Tn916)
Mixed, incl. Gamma carbonic anhydrase-like, and Nucleotide diphosphatase activity: dapH_1 (2,3,4,5-tetrahydropyridine-2,6-dicarboxylate N-acetyltransferase); OSY42840.1 (Hypothetical protein); OSY42843.1 (Hypothetical protein); OSY42844.1 (RNA pyrophosphohydrolase); aacA4 (Aminoglycoside N(6')-acetyltransferase type 1)
Mixed, incl. FtsK domain, and Helix-turn-helix domain: OSY35336.1 (Hypothetical protein); OSY35337.1 (Hypothetical protein); OSY35338.1 (Hypothetical protein); OSY35339.1 (Helix-turn-helix domain protein); OSY35340.1 (Hypothetical protein); OSY35341.1 (Transposase from transposon Tn916)
Mostly uncharacterized, incl. Cellulase activity, and Antitoxin Rv0909/MT0933: nudF_1 (ADP-ribose pyrophosphatase); OSY43641.1 (Hypothetical protein); OSY43058.1 (Hypothetical protein); nhaK (Sodium, potassium, lithium and rubidium/H(+) antiporter); OSY43161.1 (Putative kinase inhibitor protein); OSY43162.1 (Hypothetical protein); OSY42736.1 (Hypothetical protein); OSY42755.1 (Hypothetical protein); OSY42756.1 (Hypothetical protein); OSY42352.1 (Hypothetical protein); OSY42353.1 (Hypothetical protein); OSY42354.1 (Hypothetical protein); OSY41798.1 (Hypothetical protein); OSY41799.1 (Hypothetical protein); OSY41197.1 (Cysteine-rich secretory protein family protein); OSY41076.1 (Hypothetical protein); OSY40541.1 (Hypothetical protein); catD_4 (Putative oxidoreductase CatD); OSY39643.1 (Hypothetical protein); OSY38471.1 (Hypothetical protein); pepO (Neutral endopeptidase); OSY37841.1 (Hypothetical protein); OSY36944.1 (Putative endoglucanase); OSY36874.1 (Imidazolonepropionase); OSY36875.1 (Hypothetical protein); OSY36877.1 (Hypothetical protein); OSY36470.1 (Hypothetical protein); OSY36117.1 (Hypothetical protein); OSY35979.1 (Site-specific tyrosine recombinase XerC); xerD_5 (Tyrosine recombinase XerD); OSY35981.1 (Putative endoglucanase); OSY35982.1 (Hypothetical protein); OSY35983.1 (Hypothetical protein); OSY35294.1 (Putative HTH-type transcriptional regulator/MT0914); OSY35295.1 (Hypothetical protein); OSY35296.1 (Alpha/beta hydrolase family protein); OSY35297.1 (Hypothetical protein); OSY35298.1 (Hypothetical protein); OSY35031.1 (Putative endoglucanase); OSY34910.1 (Hypothetical protein)
Mostly uncharacterized, incl. Cellulase activity, and YbhB/YbcL: nhaK (Sodium, potassium, lithium and rubidium/H(+) antiporter); OSY43161.1 (Putative kinase inhibitor protein); OSY43162.1 (Hypothetical protein); OSY42736.1 (Hypothetical protein); OSY42755.1 (Hypothetical protein); OSY42756.1 (Hypothetical protein); OSY42352.1 (Hypothetical protein); OSY42353.1 (Hypothetical protein); OSY42354.1 (Hypothetical protein); OSY38471.1 (Hypothetical protein); pepO (Neutral endopeptidase); OSY36944.1 (Putative endoglucanase); OSY36874.1 (Imidazolonepropionase); OSY36875.1 (Hypothetical protein); OSY36877.1 (Hypothetical protein); OSY35979.1 (Site-specific tyrosine recombinase XerC); xerD_5 (Tyrosine recombinase XerD); OSY35981.1 (Putative endoglucanase); OSY35982.1 (Hypothetical protein); OSY35983.1 (Hypothetical protein); OSY35031.1 (Putative endoglucanase)
Mixed, incl. Cellulase activity, and Six-hairpin glycosidase superfamily: OSY42736.1 (Hypothetical protein); OSY42755.1 (Hypothetical protein); OSY42756.1 (Hypothetical protein); OSY42352.1 (Hypothetical protein); OSY42353.1 (Hypothetical protein); OSY42354.1 (Hypothetical protein); OSY36944.1 (Putative endoglucanase); OSY35979.1 (Site-specific tyrosine recombinase XerC); xerD_5 (Tyrosine recombinase XerD); OSY35981.1 (Putative endoglucanase); OSY35982.1 (Hypothetical protein); OSY35983.1 (Hypothetical protein); OSY35031.1 (Putative endoglucanase)
Mixed, incl. Cellulase activity, and Tyrosine-based site-specific recombinase activity: OSY35979.1 (Site-specific tyrosine recombinase XerC); xerD_5 (Tyrosine recombinase XerD); OSY35981.1 (Putative endoglucanase); OSY35982.1 (Hypothetical protein); OSY35983.1 (Hypothetical protein); OSY35031.1 (Putative endoglucanase)
Mixed, incl. YbhB/YbcL, and Cation/H+ exchanger: nhaK (Sodium, potassium, lithium and rubidium/H(+) antiporter); OSY43161.1 (Putative kinase inhibitor protein); OSY43162.1 (Hypothetical protein); OSY38471.1 (Hypothetical protein); pepO (Neutral endopeptidase)
Mixed, incl. Rad50/SbcC-type AAA domain, and MftR, C-terminal: OSY42913.1 (Bacterial regulatory proteins, tetR family); OSY42914.1 (Cytochrome P450-SU2); OSY42915.1 (Hypothetical protein); ripA_1 (HTH-type transcriptional repressor of iron proteins A); OSY42917.1 (Hypothetical protein); OSY42918.1 (Vitamin B12-transporter ATPase)
Mostly uncharacterized, incl. Antitoxin Rv0909/MT0933, and Lytic endotransglycosylase activity: nudF_1 (ADP-ribose pyrophosphatase); OSY43641.1 (Hypothetical protein); OSY43058.1 (Hypothetical protein); OSY41798.1 (Hypothetical protein); OSY41799.1 (Hypothetical protein); OSY41197.1 (Cysteine-rich secretory protein family protein); OSY41076.1 (Hypothetical protein); OSY40541.1 (Hypothetical protein); catD_4 (Putative oxidoreductase CatD); OSY39643.1 (Hypothetical protein); OSY37841.1 (Hypothetical protein); OSY36470.1 (Hypothetical protein); OSY36117.1 (Hypothetical protein); OSY35294.1 (Putative HTH-type transcriptional regulator/MT0914); OSY35295.1 (Hypothetical protein); OSY35296.1 (Alpha/beta hydrolase family protein); OSY35297.1 (Hypothetical protein); OSY35298.1 (Hypothetical protein); OSY34910.1 (Hypothetical protein)
Mixed, incl. Antitoxin Rv0909/MT0933, and Lytic endotransglycosylase activity: OSY43058.1 (Hypothetical protein); OSY41197.1 (Cysteine-rich secretory protein family protein); OSY41076.1 (Hypothetical protein); OSY40541.1 (Hypothetical protein); catD_4 (Putative oxidoreductase CatD); OSY39643.1 (Hypothetical protein); OSY37841.1 (Hypothetical protein); OSY36470.1 (Hypothetical protein); OSY36117.1 (Hypothetical protein); OSY34910.1 (Hypothetical protein)
Antitoxin Rv0909/MT0933, and Lytic endotransglycosylase activity: OSY41197.1 (Cysteine-rich secretory protein family protein); OSY40541.1 (Hypothetical protein); catD_4 (Putative oxidoreductase CatD); OSY37841.1 (Hypothetical protein); OSY36470.1 (Hypothetical protein)
